Organism: Anaerobacillus isosaccharinicus. Proteins placed by automatic annotation (unreviewed entries).

Sub-pathway: 1-deoxy-D-xylulose 5-phosphate from D-glyceraldehyde 3-phosphate and pyruvate
Step 1 of 1: 1-deoxy-D-xylulose-5-phosphate synthase (EC 2.2.1.7). Genes: dxs (AWH56_026060, A0A1S2MFU9)
  D-glyceraldehyde 3-phosphate + pyruvate + H(+) = 1-deoxy-D-xylulose 5-phosphate + CO2 [RHEA:12605]

Pathway: 1-deoxy-D-xylulose 5-phosphate biosynthesis (metabolic intermediate biosynthesis) in Anaerobacillus isosaccharinicus.
